Amino acid metabolism > degradation > aromatic amino acid > aromatic-amino-acid aminotransferase
Sorghum bicolor, MapMan bin assignment (PLAZA 5.0)

Identifier: 4.2.8.1
Parent bin: Amino acid metabolism > degradation > aromatic amino acid

Genes assigned to this bin (1):
- LOC110433996 (aspartate aminotransferase)
